# Sulfur relay system - Desulfitobacterium hafniense DCB-2
KEGG pathway dhd04122
Organism: Desulfitobacterium hafniense DCB-2 (Prokaryotes > Bacteria > Clostridia > Desulfitobacterium)
The steps and any description are KEGG's general ones. This genome's genes are matched to them by orthology.
Class: Genetic Information Processing > Folding, sorting and degradation

Genes:
- Dhaf_3581: cysteine desulfurase NifS [K04487; EC 2.8.1.7]
- Dhaf_3579: tRNA (5-methylaminomethyl-2-thiouridylate)-methyltransferase [K00566; EC 2.8.1.13]
- Dhaf_1400: molybdenum cofactor biosynthesis protein A [K03639; EC 4.1.99.22]
- Dhaf_1930: molybdenum cofactor biosynthesis protein A [K03639; EC 4.1.99.22]
- Dhaf_1401: molybdenum cofactor biosynthesis protein C [K03637; EC 4.6.1.17]
- Dhaf_1403: molybdenum cofactor synthesis domain protein [K03831; EC 2.7.7.75]
- Dhaf_4110: thiamine biosynthesis protein ThiS [K03154]
- Dhaf_4108: Mov34/MPN/PAD-1 family protein [K21140; EC 3.13.1.6]
